Sulfate activation for sulfonation

Organism: Chondrus crispus
Source: Plant Reactome R-CCR-1119529; GO: 3'-phosphoadenosine 5'-phosphosulfate biosynthetic process (GO:0050428)

Inferred computationally, by protein orthology, from the curated rice pathway; names of forms and residue numbers follow that pathway's proteins.

Parent pathway: Inorganic nutrients metabolism

Steps:

Reaction 1: sulfate+ATP->diphosphate+adenosine 5'-phosphosulfate
Equation: ATP + SO4(2-) → APS + diphosphate
Takes place in: plastid stroma
Catalysed by: CHC_T00008316001, sulfate adenylyltransferase (ATP) activity (EC 2.7.7.4)
Where:
  SO4(2-) = sulfate
  APS = 5'-adenylyl sulfate(2-)

Participating genes (1): CHC_T00008316001